Protein export - Brachybacterium sp. SGAir0954
KEGG pathway brr03060
Organism: Brachybacterium sp. SGAir0954 (Prokaryotes > Bacteria > Actinomycetota > Brachybacterium)
Projected from a reference pathway through KEGG orthologs, so not all of it need apply to this organism.
Class: Genetic Information Processing > Folding, sorting and degradation

The protein export is the active transport of proteins from the cytoplasm to the exterior of the cell, or to the periplasmic compartment in Gram-negative bacteria. The sec dependent pathway is the general protein export system that transports newly synthesized proteins into or across the cell membrane. The translocation channel is formed from a conserved trimeric membrane protein complex, called the Sec61/SecY complex. The twin-arginine translocation (Tat) pathway is another protein transport system that transports folded proteins in bacteria, archaea, and chloroplasts. Many Tat systems comprise three functionally different membrane proteins, TatA, TatB, and TatC, but TatA and TatE seem to have overlapping functions, with TatA having by far the more important role.

## Genes
- C1N80_07180: preprotein translocase subunit SecY [K03076]
- C1N80_06960: preprotein translocase subunit SecE [K03073]
- C1N80_11330: preprotein translocase subunit SecG [K03075]
- secD (C1N80_11945): protein translocase subunit SecD [K03072]
- C1N80_11940: protein translocase subunit SecF [K03074]
- yajC (C1N80_11950): preprotein translocase subunit YajC [K03210]
- C1N80_02810: membrane protein insertase YidC [K03217]
- C1N80_08630: preprotein translocase subunit SecA [K03070; EC 7.4.2.8]
- C1N80_13845: signal recognition particle protein [K03106; EC 3.6.5.4]
- ffs (C1N80_04585): signal recognition particle sRNA small type [K01983]
- C1N80_13870: signal recognition particle-docking protein FtsY [K03110]
- C1N80_10935: twin-arginine translocase TatA/TatE family subunit [K03116]
- C1N80_13205: translocase [K03117]
- tatC (C1N80_10940): twin-arginine translocase subunit TatC [K03118]
- lepB (C1N80_13795): signal peptidase I [K03100; EC 3.4.21.89]
- lepB (C1N80_13800): signal peptidase I [K03100; EC 3.4.21.89]
- lspA (C1N80_13355): signal peptidase II [K03101; EC 3.4.23.36]
